Isopentenyl diphosphate biosynthesis via mevalonate pathway in Pyrobaculum calidifontis JCM 11548

Class: Isoprenoid biosynthesis. Proteins placed by automatic annotation (unreviewed entries).

Sub-pathway: isopentenyl diphosphate from (R)-mevalonate
Step 1 of 3: mevalonate kinase (EC 2.7.1.36). Genes: mvk (Pcal_1835, A3MX85)
  (R)-mevalonate + ATP = (R)-5-phosphomevalonate + ADP + H(+) [RHEA:17065]
